One subsystem of EMBL GEMs Pseudosphingobacterium domesticum DSM 18733, a genome-scale metabolic model of Pseudosphingobacterium domesticum DSM 18733: 3 reactions and 3 genes.
The model file names no subsystems; reactions are grouped by the subsystem or pathway that their identifiers have in BiGG, VMH, KEGG or MetaCyc, so a group may be only a fragment of its pathway.

1. ACP1 FMN, EC 3.1.3.2
   FMN + H2O -> Phosphate + Riboflavin  (cytosol)
   Genes: WP_093330391.1

2. GTP cyclohydrolase II
   GTP + 3 H2O -> Formate + 2 H+ + Diphosphate + 2 5 Diamino 6 hydroxy 4 5 phosphoribosylamino pyrimidine  (cytosol)
   Genes: WP_093332577.1

3. Diaminohydroxyphosphoribosylaminopyrimidine deaminase
   H+ + H2O + 2 5 Diamino 6 hydroxy 4 5 phosphoribosylamino pyrimidine -> 5-Amino-6-(5'-phosphoribosylamino)uracil + Ammonium  (cytosol)
   Genes: WP_093317932.1

Subsystem: Riboflavin metabolism